Citric Acid Cycle in Vulgatibacter incomptus DSM 27710
Subsystem of EMBL GEMs Vulgatibacter incomptus DSM 27710, a genome-scale metabolic model of Vulgatibacter incomptus DSM 27710. It holds 11 reactions and 13 genes.
The model file names no subsystems; reactions are grouped by the subsystem or pathway that their identifiers have in BiGG, VMH, KEGG or MetaCyc, so a group may be only a fragment of its pathway.

1. Oxoglutarate dehydrogenase (dihydrolipoamide S-succinyltransferase), EC 2.3.1.61
   CoA + S Succinyldihydrolipoamide → Succinyl-CoA + Dihydrolipoamide  (cytosol)
   Genes: WP_050724731.1

2. Fumarate reductase, EC 1.3.99.1
   2-Demethylmenaquinol 8 + Fumarate → 2-Demethylmenaquinone 8 + Succinate  (cytosol)

3. Fumarase, EC 4.2.1.2
   Fumarate + H2O ⇌ L-Malate  (cytosol)
   Genes: WP_050726767.1

4. Malate dehydrogenase, EC 1.1.1.37
   L-Malate + NAD+ ⇌ H+ + NADH + Oxaloacetate  (cytosol)
   Genes: WP_050725315.1 or WP_050725390.1

5. Citrate synthase, EC 2.3.3.3
   Acetyl-CoA + H2O + Oxaloacetate → Citrate + CoA + H+  (cytosol)
   Genes: WP_050726599.1

6. Aconitase, EC 4.2.1.3
   Citrate ⇌ Isocitrate  (cytosol)
   Genes: WP_050724621.1 or WP_050725750.1 or WP_082343401.1

7. Aconitase (half-reaction B, Isocitrate hydro-lyase), EC 4.2.1.3
   Cis-Aconitate + H2O ⇌ Isocitrate  (cytosol)
   Genes: WP_050725750.1 or WP_082343360.1 or WP_082343401.1

8. Isocitrate dehydrogenase (NADP), EC 1.1.1.42
   Isocitrate + NADP+ ⇌ 2-Oxoglutarate + CO2 + NADPH  (cytosol)
   Genes: WP_050725391.1

9. 2-Oxogluterate dehydrogenase, EC 2.3.1.61
   2-Oxoglutarate + CoA + NAD+ → CO2 + NADH + Succinyl-CoA  (cytosol)
   Genes: WP_050724730.1 and WP_050724731.1 and WP_082342620.1

10. Aconitase (half-reaction A, Citrate hydro-lyase), EC 4.2.1.3
   Citrate ⇌ Cis-Aconitate + H2O  (cytosol)
   Genes: WP_050725750.1 or WP_082343360.1 or WP_082343401.1

11. Succinate dehydrogenase, EC 1.3.5.1
   FADH2 + Fumarate → FAD + Succinate  (cytosol)
   Genes: WP_050726985.1